Organism: Actinomadura meyerae. Proteins placed by automatic annotation (unreviewed entries).

Sub-pathway: D-alanine from L-alanine
Step 1 of 1: alanine racemase (EC 5.1.1.1). Genes: SAMN05443665_1002140 (A0A239D853)
  L-alanine = D-alanine [RHEA:20249]

Pathway: D-alanine biosynthesis (amino-acid biosynthesis) in Actinomadura meyerae.
